Clusters of the STRING functional association network
Organism: Bacillus glycinifermentans
Each line gives the genes, then the name.

tagO, tagH, BGLY_4210, BGLY_4212, BGLY_4213, BGLY_4216, BGLY_4217 -> Mixed, incl. CDP-Glycerol:Poly(glycerophosphate) glycerophosphotransferase , and ABC-2 type transporter
glmU, prs, glmM, glmS, BGLY_0817, BGLY_0818, BGLY_0824, BGLY_0825, spsC, BGLY_0828, BGLY_0829, BGLY_2435, mnaA, murA1, murA2, BGLY_4502, BGLY_4503, BGLY_4504 -> Mixed, incl. O-Antigen nucleotide sugar biosynthesis, and UDP-N-acetylgalactosamine metabolic process
BGLY_0817, spsC, BGLY_0828, BGLY_0829, BGLY_2435, mnaA, murA1, murA2, BGLY_4503, BGLY_4504 -> O-Antigen nucleotide sugar biosynthesis, and UDP-N-acetylgalactosamine metabolic process
BGLY_0829, BGLY_2435, mnaA, BGLY_4503, BGLY_4504 -> UDP-N-acetylglucosamine 2-epimerase, and Polysaccharide biosynthesis protein, CapD-like domain
galE, yngB, BGLY_4198, tuaD, gtaB, BGLY_4256, galE1, galE-2, galK, galE2, galT -> Galactose metabolic process, and UDP-glucose metabolic process
galE, yngB, BGLY_4198, tuaD, gtaB, BGLY_4256 -> UDP-glucose metabolic process, and UDP-glucuronate metabolic process
BGLY_0823, prpE, BGLY_2219, BGLY_3150, BGLY_4324, BGLY_4325 -> Mixed, incl. Photosynthesis, and Methyltransferase domain
BGLY_4582, BGLY_4583, ykcB, ykcC, BGLY_4601, yycA -> Mixed, incl. Mannosylation, and YhfH-like protein
pdaB, BGLY_1068, BGLY_1069, yheN, BGLY_4536 -> Polysaccharide deacetylase, and Acetyltransferase (GNAT) family
BGLY_2224, BGLY_2225, comER, ytpB, ytoA, BGLY_3598, BGLY_3599, BGLY_3600, BGLY_3601, BGLY_3602, BGLY_4354 -> Mixed, incl. Transposase domain (DUF772), and Glycosyl transferases group 1
BGLY_3598, BGLY_3599, BGLY_3600, BGLY_3601, BGLY_3602 -> Mixed, incl. Glycosyl transferases group 1, and DDE transposase sub-family
yfkM, BGLY_0867, ykuU, ykuV, BGLY_1672, BGLY_2311, BGLY_2328, azoR, BGLY_2330, BGLY_2409, BGLY_2553, msrB, msrA, mntR, BGLY_2904, sodA, BGLY_3093, BGLY_3094, BGLY_3095, ydfQ, BGLY_3097, BGLY_3098, BGLY_3099, BGLY_3100, BGLY_3101, BGLY_3102, BGLY_3103, BGLY_3114, trxA, tpx, BGLY_3559, BGLY_3615, BGLY_3616, BGLY_3776, trxB, katA, katX1, katX2, BGLY_4484, BGLY_4588, ahpC, ahpF -> Mixed, incl. Cellular oxidant detoxification, and Rhodanese Homology Domain
yfkM, BGLY_0867, ykuU, ykuV, BGLY_1672, BGLY_2328, azoR, BGLY_2330, BGLY_2553, msrB, msrA, mntR, sodA, BGLY_3114, trxA, tpx, BGLY_3615, BGLY_3616, BGLY_3776, trxB, katA, katX1, katX2, BGLY_4484, BGLY_4588, ahpC, ahpF -> Mixed, incl. Cellular oxidant detoxification, and Oxidoreductase activity, acting on a sulfur group of donors, disulfide as acceptor
yfkM, BGLY_0867, ykuU, ykuV, BGLY_1672, BGLY_2553, msrB, msrA, mntR, sodA, BGLY_3114, trxA, tpx, BGLY_3776, trxB, katX1, katX2, BGLY_4484, BGLY_4588, ahpC, ahpF -> Cellular oxidant detoxification, and Oxidoreductase activity, acting on a sulfur group of donors, disulfide as acceptor
ykuU, ykuV, mntR, sodA, BGLY_3114, trxA, tpx, BGLY_3776, trxB, BGLY_4588, ahpC, ahpF -> Cellular oxidant detoxification
ykuU, ykuV, BGLY_4588, ahpC, ahpF -> Peroxiredoxin, C-terminal, and Hydrogen peroxide
yfkM, BGLY_0867, katX1, katX2, BGLY_4484 -> Hydrogen peroxide catabolic process, and Deglycase PfpI
atpC, atpD, atpG, atpA, atpH, atpF, atpE, atpB -> ATP synthesis
BGLY_2311, BGLY_2409, BGLY_2904, BGLY_3093, BGLY_3094, BGLY_3095, ydfQ, BGLY_3097, BGLY_3098, BGLY_3099, BGLY_3100, BGLY_3101, BGLY_3102, BGLY_3103, BGLY_3559 -> Mixed, incl. Rhodanese Homology Domain, and DsrE/DsrF-like family
BGLY_3094, BGLY_3095, ydfQ, BGLY_3097, BGLY_3098, BGLY_3099, BGLY_3100, BGLY_3101, BGLY_3102, BGLY_3103 -> Mixed, incl. DsrE/DsrF-like family, and Sulfurtransferase TusA
BGLY_3097, BGLY_3098, BGLY_3099, BGLY_3100, BGLY_3101 -> Sulfurtransferase TusA, and DsrE/DsrF-like family
BGLY_0494, BGLY_0495, ycnK, BGLY_0502, BGLY_0704, cotA, BGLY_0706, yeaB, BGLY_0708, BGLY_0709, BGLY_0710, zosA, czrA, BGLY_2514, BGLY_3069, BGLY_3396, BGLY_3846, bdbC, bdbD, yvgW, copA, copZ, csoR -> Mixed, incl. Copper ion binding, and Cation efflux family
zosA, czrA, BGLY_2514, BGLY_3069, BGLY_3396, BGLY_3846, bdbC, bdbD, yvgW, copA, copZ, csoR -> Mixed, incl. P-type ATPase, subfamily IB, and Copper ion binding
zosA, BGLY_2514, copA, copZ, csoR -> Heavy metal-associated domain, copper ion-binding, and Metal-sensitive transcriptional repressor
BGLY_0704, cotA, BGLY_0706, yeaB, BGLY_0708, BGLY_0709, BGLY_0710 -> Mixed, incl. Multicopper oxidase, and Cation efflux family
mntH, perR, BGLY_2269, BGLY_2271, BGLY_2292, BGLY_2327, zur, BGLY_2961, BGLY_2962, yqfU, BGLY_2964, yrpE, BGLY_3621, mntB, mntD, BGLY_3937, est, BGLY_4480 -> Mixed, incl. Ferric-uptake regulator, and Adhesin B
mntH, BGLY_2961, BGLY_2962, yrpE, BGLY_3621, mntB, mntD, BGLY_3937 -> Mixed, incl. Adhesin B, and ABC transporter, TroCD-like
perR, BGLY_2269, BGLY_2271, BGLY_2327, est, BGLY_4480 -> Mixed, incl. Ferric-uptake regulator, and Esterase/lipase
BGLY_0484, yczG, BGLY_0805, sdpR, BGLY_0808, ydfA, BGLY_2360, arsB1, arsC1, arsC2, arsB2, BGLY_2627 -> Response to arsenic-containing substance, and Helix_turn_helix, Arsenical Resistance Operon Repressor
BGLY_2360, arsB1, arsC1, arsC2, arsB2, BGLY_2627 -> Response to arsenic-containing substance, and Helix_turn_helix, Arsenical Resistance Operon Repressor
BGLY_0484, yczG, BGLY_0805, sdpR, BGLY_0808 -> Mixed, incl. 3-alpha domain, and Domain of unknown function DUF1648
nasA, BGLY_0497, nasC, nasD, nasE, moaC, nsrR, hmp, yvgL, yvgM, mobA, moeB, moeA, mobB, moaE, moaD, ccdC, scdA, BGLY_2370, BGLY_2371, BGLY_2372, narK, fnr, narG, narH, narJ, narI, lmrB, yoaE, BGLY_2396, yojO, BGLY_2513, BGLY_3033, yrhE, BGLY_3035, yrpB, moaB, hmp-2, yuiH, BGLY_3899, moaA, fdhD, BGLY_4322, BGLY_4323 -> Mixed, incl. Prosthetic group metabolic process, and Nitrogen metabolism
nasA, BGLY_0497, nasC, nasD, nasE, moaC, nsrR, hmp, yvgL, yvgM, mobA, moeB, moeA, mobB, moaE, moaD, ccdC, scdA, narK, narG, narH, narJ, narI, lmrB, yoaE, BGLY_2396, BGLY_3033, yrhE, BGLY_3035, yrpB, moaB, hmp-2, yuiH, BGLY_3899, moaA, fdhD, BGLY_4322, BGLY_4323 -> Mixed, incl. Prosthetic group metabolic process, and Nitrate assimilation
nasA, BGLY_0497, nasC, nasD, nasE, moaC, nsrR, hmp, yvgL, yvgM, mobA, moeB, moeA, mobB, moaE, moaD, scdA, narK, narG, narH, narJ, narI, yrpB, moaB, hmp-2, BGLY_3899, moaA, fdhD, BGLY_4322, BGLY_4323 -> Prosthetic group metabolic process, and Nitrate assimilation
nasA, BGLY_0497, nasC, nasD, nasE, moaC, yvgL, yvgM, mobA, moeB, moeA, mobB, moaE, moaD, narK, narG, narH, narJ, narI, yrpB, moaB, moaA, fdhD, BGLY_4322, BGLY_4323 -> Prosthetic group metabolic process, and Nitrate assimilation
moaC, yvgL, yvgM, mobA, moeB, moeA, mobB, moaE, moaD, moaB, moaA -> Prosthetic group metabolic process
mobA, moeB, moeA, mobB, moaE, moaD -> Prosthetic group metabolic process
nasA, BGLY_0497, nasC, nasD, nasE, narK, narG, narH, narJ, narI, yrpB -> Nitrate assimilation, and Nitrate transporter
nasA, BGLY_0497, nasC, nasD, nasE -> Nitrite reductase activity, and Nitrate transporter
narK, narG, narH, narJ, narI -> Nitrate assimilation
